Beta-ketoadipate pathway in Corynebacterium deserti GIMN1.010

Class: Aromatic compound metabolism. Proteins placed by automatic annotation (unreviewed entries).

Sub-pathway: 5-oxo-4,5-dihydro-2-furylacetate from catechol
Step 3 of 3: muconolactone Delta-isomerase (EC 5.3.3.4). Genes: CDES_10915 (A0A0M4CJK7)
  (S)-muconolactone = (4,5-dihydro-5-oxofuran-2-yl)-acetate [RHEA:12348]
